Selenocysteinyl-tRNA(Sec) biosynthesis in Jannaschia donghaensis

Class: Aminoacyl-tRNA biosynthesis. Proteins placed by automatic annotation (unreviewed entries).

Sub-pathway: L-seryl-tRNA(Sec) from L-serine and tRNA(Sec)
Step 1 of 1: serine--tRNA ligase (EC 6.1.1.11). Genes: serS (JDO7802_00413, A0A0M6YDJ1)
  tRNA(Sec) + L-serine + ATP = L-seryl-tRNA(Sec) + AMP + diphosphate + H(+) [RHEA:42580]
  tRNA(Ser) + L-serine + ATP = L-seryl-tRNA(Ser) + AMP + diphosphate + H(+) [RHEA:12292]
